Photosynthesis > photophosphorylation > photosystem II > PS-II complex > component PsbY
Pisum sativum, MapMan bin assignment (PLAZA 5.0)

Identifier: 1.1.1.2.13
Parent bin: Photosynthesis > photophosphorylation > photosystem II > PS-II complex

Genes assigned to this bin (2):
- Psat7g059720
- Psat5g094200
